Malonyl-CoA biosynthesis in Thermochromatium tepidum ATCC 43061

Class: Lipid metabolism. Proteins placed by automatic annotation (unreviewed entries).

Sub-pathway: malonyl-CoA from acetyl-CoA
Step 1 of 1: biotin carboxylase (EC 6.3.4.14). Genes: accC (E6P07_09115, A0A6I6EBG9), E6P07_06340 (A0A6I6EH67)
  N(6)-biotinyl-L-lysyl-[protein] + hydrogencarbonate + ATP = N(6)-carboxybiotinyl-L-lysyl-[protein] + ADP + phosphate + H(+) [RHEA:13501]
Step 1 of 1: acetyl-CoA carboxytransferase (EC 2.1.3.15). Genes: accD (E6P07_06615, A0A6I6E7W6), accA (E6P07_12310, A0A6I6EHG4)
  N(6)-carboxybiotinyl-L-lysyl-[protein] + acetyl-CoA = N(6)-biotinyl-L-lysyl-[protein] + malonyl-CoA [RHEA:54728]
